Lipoic acid metabolism - Streptomyces mobaraensis
KEGG pathway smob00785
Organism: Streptomyces mobaraensis (Prokaryotes > Bacteria > Actinomycetota > Streptomyces)
The steps and any description are KEGG's general ones. This genome's genes are matched to them by orthology.
Only part of this genome's gene assignments is listed here.
Class: Metabolism > Metabolism of cofactors and vitamins

Pyruvate oxidation, pyruvate => acetyl-CoA (module M00307, complete in this genome)
1) Pyruvate + Thiamin diphosphate => 2-(alpha-Hydroxyethyl)thiamine diphosphate. Pyruvate + Thiamin diphosphate <=> 2-(alpha-Hydroxyethyl)thiamine diphosphate + CO2 (R00014, EC 1.2.4.1). Catalysed by pyruvate dehydrogenase E1 component: aceE (J7W19_04525), aceE (J7W19_09795).
2) 2-(alpha-Hydroxyethyl)thiamine diphosphate + Enzyme N6-(lipoyl)lysine <=> [Dihydrolipoyllysine-residue acetyltransferase] S-acetyldihydrolipoyllysine + Thiamin diphosphate (R03270, EC 1.2.4.1). Catalysed by pyruvate dehydrogenase E1 component: aceE.
3) [Dihydrolipoyllysine-residue acetyltransferase] S-acetyldihydrolipoyllysine => Acetyl-CoA + Enzyme N6-(dihydrolipoyl)lysine. Acetyl-CoA + Enzyme N6-(dihydrolipoyl)lysine <=> CoA + [Dihydrolipoyllysine-residue acetyltransferase] S-acetyldihydrolipoyllysine (R02569, EC 2.3.1.12). Catalysed by pyruvate dehydrogenase E2 component (dihydrolipoyllysine-residue acetyltransferase): sucB (J7W19_08660).
- Alternative to steps 1-3: Pyruvate => Acetyl-CoA. Pyruvate + CoA + NAD+ <=> Acetyl-CoA + CO2 + NADH + H+ (R00209, EC 1.2.1.104). Catalysed by pyruvate dehydrogenase E1 component: aceE; dihydrolipoyl dehydrogenase: lpdA (J7W19_08655), lpdA (J7W19_25165); pyruvate dehydrogenase E2 component (dihydrolipoyllysine-residue acetyltransferase): sucB.
4) Enzyme N6-(dihydrolipoyl)lysine <=> Enzyme N6-(lipoyl)lysine. Enzyme N6-(dihydrolipoyl)lysine + NAD+ <=> Enzyme N6-(lipoyl)lysine + NADH + H+ (R07618, EC 1.8.1.4). Catalysed by dihydrolipoyl dehydrogenase: lpdA.

Lipoic acid biosynthesis, plants and bacteria, octanoyl-ACP => dihydrolipoyl-E2/H (module M00881, complete in this genome)
1) Octanoyl-[acp] => [Lipoyl-carrier protein E2]-N6-octanoyl-L-lysine. Octanoyl-[acp] + Lipoyl-carrier protein E2 <=> [Lipoyl-carrier protein E2]-N6-octanoyl-L-lysine + Acyl-carrier protein (R12427, EC 2.3.1.181). Catalysed by lipoyl(octanoyl) transferase: lipB (J7W19_08700).
2) [Lipoyl-carrier protein E2]-N6-octanoyl-L-lysine => Enzyme N6-(dihydrolipoyl)lysine. [Lipoyl-carrier protein E2]-N6-octanoyl-L-lysine + [Fe-S] cluster scaffold protein carrying a [4Fe-4S]2+ cluster + 2 S-Adenosyl-L-methionine + 2 Reduced [2Fe-2S] ferredoxin + 8 H+ <=> Enzyme N6-(dihydrolipoyl)lysine + [Fe-S] cluster scaffold protein + 2 Hydrogen sulfide + 4 Fe2+ + 2 L-Methionine + 2 5'-Deoxyadenosine + 2 Oxidized [2Fe-2S] ferredoxin (R12423, EC 2.8.1.8). Catalysed by lipoyl synthase: lipA (J7W19_08705).
3) From the substrate of step 1: Octanoyl-[acp] => [Glycine cleavage system H]-N6-octanoyl-L-lysine. Octanoyl-[acp] + Glycine cleavage system H <=> [Glycine cleavage system H]-N6-octanoyl-L-lysine + Acyl-carrier protein (R12428, EC 2.3.1.181). Catalysed by lipoyl(octanoyl) transferase: lipB.
4) [Glycine cleavage system H]-N6-octanoyl-L-lysine => Dihydrolipoylprotein. [Glycine cleavage system H]-N6-octanoyl-L-lysine + [Fe-S] cluster scaffold protein carrying a [4Fe-4S]2+ cluster + 2 S-Adenosyl-L-methionine + 2 Reduced [2Fe-2S] ferredoxin + 8 H+ <=> Dihydrolipoylprotein + [Fe-S] cluster scaffold protein + 2 Hydrogen sulfide + 4 Fe2+ + 2 L-Methionine + 2 5'-Deoxyadenosine + 2 Oxidized [2Fe-2S] ferredoxin (R12424, EC 2.8.1.8). Catalysed by lipoyl synthase: lipA.

Glycine cleavage system (module M00621, complete in this genome)
1) Glycine + Lipoylprotein <=> [Protein]-S8-aminomethyldihydrolipoyllysine + CO2 (R03425, EC 1.4.4.2). Catalysed by glycine cleavage system P protein (glycine dehydrogenase): gcvP (J7W19_04145).
2) [Protein]-S8-aminomethyldihydrolipoyllysine + Tetrahydrofolate <=> Dihydrolipoylprotein + 5,10-Methylenetetrahydrofolate + Ammonia (R04125, EC 2.1.2.10). Catalysed by glycine cleavage system T protein (aminomethyltransferase): gcvT (J7W19_22770).
3) Dihydrolipoylprotein <=> Lipoylprotein. Dihydrolipoylprotein + NAD+ <=> Lipoylprotein + NADH + H+ (R03815, EC 1.8.1.4). Catalysed by dihydrolipoyl dehydrogenase: lpdA.
4) From the substrate of step 2: Glycine + Tetrahydrofolate => Ammonia + 5,10-Methylenetetrahydrofolate. Glycine + Tetrahydrofolate + NAD+ <=> 5,10-Methylenetetrahydrofolate + Ammonia + CO2 + NADH + H+ (R01221, EC 1.4.1.27). Catalysed by glycine cleavage system P protein (glycine dehydrogenase): gcvP; dihydrolipoyl dehydrogenase: lpdA; glycine cleavage system T protein (aminomethyltransferase): gcvT; glycine cleavage system H protein: gcvH (J7W19_22765).

Further reactions
- Links Enzyme N6-(dihydrolipoyl)lysine + 2-Methylpropanoyl-CoA and [Dihydrolipoyllysine-residue (2-methylpropanoyl)transferase] S-(2-methylpropanoyl)dihydrolipoyllysine. 2-Methylpropanoyl-CoA + Enzyme N6-(dihydrolipoyl)lysine <=> CoA + [Dihydrolipoyllysine-residue (2-methylpropanoyl)transferase] S-(2-methylpropanoyl)dihydrolipoyllysine (R02662, EC 2.3.1.168). Catalysed by 2-oxoisovalerate dehydrogenase E2 component (dihydrolipoyl transacylase): J7W19_15660, J7W19_15740.
- Links Enzyme N6-(dihydrolipoyl)lysine + (S)-2-Methylbutanoyl-CoA and [Dihydrolipoyllysine-residue (2-methylpropanoyl)transferase] S-(2-methylbutanoyl)dihydrolipoyllysine. (S)-2-Methylbutanoyl-CoA + Enzyme N6-(dihydrolipoyl)lysine <=> CoA + [Dihydrolipoyllysine-residue (2-methylpropanoyl)transferase] S-(2-methylbutanoyl)dihydrolipoyllysine (R03174, EC 2.3.1.168). Catalysed by 2-oxoisovalerate dehydrogenase E2 component (dihydrolipoyl transacylase): J7W19_15660, J7W19_15740.
- Links Enzyme N6-(dihydrolipoyl)lysine + 3-Methylbutanoyl-CoA and [Dihydrolipoyllysine-residue (2-methylpropanoyl)transferase] S-(3-methylbutanoyl)dihydrolipoyllysine. 3-Methylbutanoyl-CoA + Enzyme N6-(dihydrolipoyl)lysine <=> CoA + [Dihydrolipoyllysine-residue (2-methylpropanoyl)transferase] S-(3-methylbutanoyl)dihydrolipoyllysine (R04097, EC 2.3.1.168). Catalysed by 2-oxoisovalerate dehydrogenase E2 component (dihydrolipoyl transacylase): J7W19_15660, J7W19_15740.
- 2-Oxoglutarate + Thiamin diphosphate => 3-Carboxy-1-hydroxypropyl-ThPP. 2-Oxoglutarate + Thiamin diphosphate <=> 3-Carboxy-1-hydroxypropyl-ThPP + CO2 (R00621, EC 1.2.4.2). Catalysed by multifunctional 2-oxoglutarate metabolism enzyme: J7W19_21955.
- 3-Carboxy-1-hydroxypropyl-ThPP + Enzyme N6-(lipoyl)lysine <=> [Dihydrolipoyllysine-residue succinyltransferase] S-succinyldihydrolipoyllysine + Thiamin diphosphate (R03316, EC 1.2.4.2). Catalysed by multifunctional 2-oxoglutarate metabolism enzyme: J7W19_21955.
- Links Thiamin diphosphate + 3-Methyl-2-oxobutanoic acid and 2-Methyl-1-hydroxypropyl-ThPP. 3-Methyl-2-oxobutanoic acid + Thiamin diphosphate <=> 2-Methyl-1-hydroxypropyl-ThPP + CO2 (R07599, EC 1.2.4.4). Catalysed by 2-oxoisovalerate dehydrogenase E1 component subunit alpha: pdhA (J7W19_15670), J7W19_15750; 2-oxoisovalerate dehydrogenase E1 component subunit beta: J7W19_15665.
- Links 2-Methyl-1-hydroxypropyl-ThPP + Enzyme N6-(lipoyl)lysine and Thiamin diphosphate + [Dihydrolipoyllysine-residue (2-methylpropanoyl)transferase] S-(2-methylpropanoyl)dihydrolipoyllysine. 2-Methyl-1-hydroxypropyl-ThPP + Enzyme N6-(lipoyl)lysine <=> [Dihydrolipoyllysine-residue (2-methylpropanoyl)transferase] S-(2-methylpropanoyl)dihydrolipoyllysine + Thiamin diphosphate (R07600, EC 1.2.4.4). Catalysed by 2-oxoisovalerate dehydrogenase E1 component subunit alpha: pdhA, J7W19_15750; 2-oxoisovalerate dehydrogenase E1 component subunit beta: J7W19_15665.
- Links Thiamin diphosphate + 4-Methyl-2-oxopentanoate and 3-Methyl-1-hydroxybutyl-ThPP. 4-Methyl-2-oxopentanoate + Thiamin diphosphate <=> 3-Methyl-1-hydroxybutyl-ThPP + CO2 (R07601, EC 1.2.4.4). Catalysed by 2-oxoisovalerate dehydrogenase E1 component subunit alpha: pdhA, J7W19_15750; 2-oxoisovalerate dehydrogenase E1 component subunit beta: J7W19_15665.
- Links 3-Methyl-1-hydroxybutyl-ThPP + Enzyme N6-(lipoyl)lysine and Thiamin diphosphate + [Dihydrolipoyllysine-residue (2-methylpropanoyl)transferase] S-(3-methylbutanoyl)dihydrolipoyllysine. 3-Methyl-1-hydroxybutyl-ThPP + Enzyme N6-(lipoyl)lysine <=> [Dihydrolipoyllysine-residue (2-methylpropanoyl)transferase] S-(3-methylbutanoyl)dihydrolipoyllysine + Thiamin diphosphate (R07602, EC 1.2.4.4). Catalysed by 2-oxoisovalerate dehydrogenase E1 component subunit alpha: pdhA, J7W19_15750; 2-oxoisovalerate dehydrogenase E1 component subunit beta: J7W19_15665.
- Links Thiamin diphosphate + (S)-3-Methyl-2-oxopentanoic acid and 2-Methyl-1-hydroxybutyl-ThPP. (S)-3-Methyl-2-oxopentanoic acid + Thiamin diphosphate <=> 2-Methyl-1-hydroxybutyl-ThPP + CO2 (R07603, EC 1.2.4.4). Catalysed by 2-oxoisovalerate dehydrogenase E1 component subunit alpha: pdhA, J7W19_15750; 2-oxoisovalerate dehydrogenase E1 component subunit beta: J7W19_15665.
- Links 2-Methyl-1-hydroxybutyl-ThPP + Enzyme N6-(lipoyl)lysine and Thiamin diphosphate + [Dihydrolipoyllysine-residue (2-methylpropanoyl)transferase] S-(2-methylbutanoyl)dihydrolipoyllysine. 2-Methyl-1-hydroxybutyl-ThPP + Enzyme N6-(lipoyl)lysine <=> [Dihydrolipoyllysine-residue (2-methylpropanoyl)transferase] S-(2-methylbutanoyl)dihydrolipoyllysine + Thiamin diphosphate (R07604, EC 1.2.4.4). Catalysed by 2-oxoisovalerate dehydrogenase E1 component subunit alpha: pdhA, J7W19_15750; 2-oxoisovalerate dehydrogenase E1 component subunit beta: J7W19_15665.
- [Dihydrolipoyllysine-residue succinyltransferase] S-succinyldihydrolipoyllysine => Succinyl-CoA + Enzyme N6-(dihydrolipoyl)lysine. Succinyl-CoA + Enzyme N6-(dihydrolipoyl)lysine <=> CoA + [Dihydrolipoyllysine-residue succinyltransferase] S-succinyldihydrolipoyllysine (R02570, EC 2.3.1.61). Catalysed by multifunctional 2-oxoglutarate metabolism enzyme: J7W19_21955.
- (R)-Lipoate => Lipoyl-AMP. ATP + (R)-Lipoate <=> Diphosphate + Lipoyl-AMP (R07770, EC 6.3.1.20). Catalysed by lipoate---protein ligase: J7W19_26295.
- Octanoic acid => [Lipoyl-carrier protein E2]-N6-octanoyl-L-lysine. ATP + Octanoic acid + Lipoyl-carrier protein E2 <=> [Lipoyl-carrier protein E2]-N6-octanoyl-L-lysine + AMP + Diphosphate (R12429, EC 6.3.1.20). Catalysed by lipoate---protein ligase: J7W19_26295.
- (R)-Lipoate => Lipoylprotein. ATP + (R)-Lipoate + Glycine cleavage system H <=> Lipoylprotein + AMP + Diphosphate (R12433, EC 6.3.1.20). Catalysed by lipoate---protein ligase: J7W19_26295.
- Dihydrolipoate => Dihydrolipoyl-AMP. ATP + Dihydrolipoate <=> Dihydrolipoyl-AMP + Diphosphate (R12434). Catalysed by lipoate---protein ligase: J7W19_26295.
- (R)-Lipoate => Enzyme N6-(lipoyl)lysine. ATP + (R)-Lipoate + Lipoyl-carrier protein E2 <=> Enzyme N6-(lipoyl)lysine + AMP + Diphosphate (R12449, EC 6.3.1.20). Catalysed by lipoate---protein ligase: J7W19_26295.

Modules complete in this genome
- Glycine cleavage system (M00621)
- Pyruvate oxidation, pyruvate => acetyl-CoA (M00307)
- Lipoic acid biosynthesis, plants and bacteria, octanoyl-ACP => dihydrolipoyl-E2/H (M00881)
